Aromatic amino acid biosynthesis in Microbacteriaceae bacterium SG E 30 P1

Genome GCA_020535405.1 (Actinomycetota); 16 of 23 orthologous groups present.

- AroG2, 3-deoxy-D-arabino-heptulosonate 7-phosphate (DAHP) synthase (COG3200; EC 2.5.1.54): LH407_01050 (UDF14743.1, 442 aa)
- AroB, 3-dehydroquinate synthetase (COG0337; EC 4.2.3.4): LH407_00135 (UDF13313.1, 358 aa)
- AroQ, 3-dehydroquinate dehydratase (COG0757; EC 4.2.1.10): LH407_00140 (UDF13314.1, 146 aa)
- AroE, Shikimate 5-dehydrogenase (COG0169; EC 1.1.1.25): LH407_00120 (UDF13310.1, 281 aa)
- AroK, Shikimate kinase (COG0703; EC 2.7.1.71): LH407_00130 (UDF13312.1, 169 aa)
- AroA, 5-enolpyruvylshikimate-3-phosphate synthase (COG0128; EC 2.5.1.19): LH407_02645 (UDF13772.1, 466 aa)
- AroC, Chorismate synthase (COG0082; EC 4.2.3.5): LH407_00125 (UDF13311.1, 401 aa)
- PheA, Chorismate mutase (COG1605; EC 5.4.99.5): LH407_06630 (UDF14532.1, 108 aa)
- PheA2, Prephenate dehydratase (COG0077; EC 4.2.1.51): LH407_08230 (UDF12154.1, 315 aa)
- TyrA, Prephenate dehydrogenase (COG0287; EC 1.3.1.12): LH407_01385 (UDF13534.1, 363 aa)
- TrpE, Anthranilate/para-aminobenzoate synthases component I (COG0147): LH407_00275 (UDF13340.1, 506 aa), LH407_13395 (UDF13137.1, 437 aa)
- PabA, Anthranilate/para-aminobenzoate synthase component II (glutamine amidotransferase) (COG0512): LH407_07515 (UDF12020.1, 211 aa)
- TrpD, Anthranilate phosphoribosyltransferase glycosyltransferase domain (COG0547; EC 2.4.2.18): LH407_00860 (UDF13442.1, 353 aa)
- TrpC, Indole-3-glycerol phosphate synthase (COG0134; EC 4.1.1.48): LH407_00290 (UDF13343.1, 256 aa)
- TrpA, Tryptophan synthase alpha chain (COG0159; EC 4.2.1.20): LH407_00300 (UDF13345.1, 261 aa)
- TrpB, Tryptophan synthase beta chain (COG0133; EC 4.2.1.20): LH407_00295 (UDF13344.1, 399 aa)
Not found in this genome: AroGA (COG2876), AroG1 (COG0722), AroD (COG0710), AroK2 (COG1685), AroH (COG4401), TrpF (COG0135), TrpB2 (COG1350)
